chlorophyllide a biosynthesis II

Organism: Escherichia coli Nissle 1917
Source: ECOL316435-WGSCyc 22.0 (computationally predicted pathway/genome database)

Identifier: PWY-5531
Pathway class: Chlorophyllide a Biosynthesis
Linked pathways: uroporphyrinogen-III -> tetrapyrrole biosynthesis II (from glycine)
Evidence: computational

Reactions in order:
1. uroporphyrinogen-III + 4 H+ => coproporphyrinogen III + 4 CO2 (EC 4.1.1.37; UROGENDECARBOX-RXN)
   enzyme: Uroporphyrinogen III decarboxylase, encoded by GNBM-4539
2. coproporphyrinogen III + oxygen + 2 H+ => protoporphyrinogen IX + 2 CO2 + 2 H2O (EC 1.3.3.3; RXN0-1461)
   enzyme: Coproporphyrinogen III oxidase, aerobic, encoded by GNBM-423
3. protoporphyrinogen IX + 3 oxygen => protoporphyrin IX + 3 hydrogen peroxide (EC 1.3.3.4; PROTOPORGENOXI-RXN)
   no enzyme is linked to this step in the database
4. ATP + protoporphyrin IX + Mg2+ + H2O => 3 H+ + Mg-protoporphyrin + phosphate + ADP (EC 6.6.1.1; RXN1F-20)
   enzyme: Mg-chelatase subunit ChlD, encoded by GNBM-90
5. S-adenosyl-L-methionine + Mg-protoporphyrin => S-adenosyl-L-homocysteine + magnesium-protoporphyrin IX 13-monomethyl ester (EC 2.1.1.11; RXN-MG-PROTOPORPHYRIN-METHYLESTER-SYN)
   no enzyme is linked to this step in the database
6. magnesium-protoporphyrin IX 13-monomethyl ester + H2O + NADP+ => 131-hydroxy-magnesium-protoporphyrin IX 13-monomethyl ester + NADPH + H+ (EC 1.14.13; RXN-8797)
   no enzyme is linked to this step in the database
7. 131-hydroxy-magnesium-protoporphyrin IX 13-monomethyl ester + NADP+ => 131-oxo-magnesium-protoporphyrin IX 13-monomethyl ester + NADPH + H+ (EC 1.14.13; RXN-8798)
   no enzyme is linked to this step in the database
8. 131-oxo-magnesium-protoporphyrin IX 13-monomethyl ester + NADP+ => 2,4-divinyl protochlorophyllide a + NADPH + 2 H+ (EC 1.14.13; RXN-8799)
   no enzyme is linked to this step in the database
9. 2,4-divinyl protochlorophyllide a + NADPH + H+ => monovinyl protochlorophyllide a + NADP+ (EC 1.3.1.75; RXN1F-72)
   no enzyme is linked to this step in the database
10. monovinyl protochlorophyllide a + 2 reduced ferredoxin [iron-sulfur] cluster + 2 ATP + 2 H2O => chlorophyllide a + 2 oxidized ferredoxin [iron-sulfur] cluster + 2 phosphate + 2 ADP (EC 1.3.7.7; RXN-11902)
   no enzyme is linked to this step in the database

Genes (3): GNBM-4539, GNBM-423, GNBM-90
